Malonyl-CoA biosynthesis in Thiorhodococcus minor

Class: Lipid metabolism. Proteins placed by automatic annotation (unreviewed entries).

Sub-pathway: malonyl-CoA from acetyl-CoA
Step 1 of 1: biotin carboxylase (EC 6.3.4.14). Genes: accC (G3446_09230, A0A6M0JY32), G3446_17625 (A0A6M0K513)
  N(6)-biotinyl-L-lysyl-[protein] + hydrogencarbonate + ATP = N(6)-carboxybiotinyl-L-lysyl-[protein] + ADP + phosphate + H(+) [RHEA:13501]
Step 1 of 1: acetyl-CoA carboxytransferase (EC 2.1.3.15). Genes: accD (G3446_10780, A0A6M0JXV1), accA (G3446_20095, A0A6M0K6C5)
  N(6)-carboxybiotinyl-L-lysyl-[protein] + acetyl-CoA = N(6)-biotinyl-L-lysyl-[protein] + malonyl-CoA [RHEA:54728]
